TRNA-queuosine biosynthesis in Caballeronia terrestris

Class: tRNA modification. Proteins placed by automatic annotation (unreviewed entries).

Member: preQ1 synthase (EC 1.7.1.13). Genes: queF (AWB67_01795, A0A158HIK2)
  7-aminomethyl-7-carbaguanine + 2 NADP(+) = 7-cyano-7-carbaguanine + 2 NADPH + 3 H(+) [RHEA:13409]
Member: tRNA-guanosine(34) preQ1 transglycosylase (EC 2.4.2.29). Genes: tgt (AWB67_04412, A0A158JWP5)
  7-aminomethyl-7-carbaguanine + guanosine(34) in tRNA = 7-aminomethyl-7-carbaguanosine(34) in tRNA + guanine [RHEA:24104]
Member: S-adenosylmethionine:tRNA ribosyltransferase-isomerase (EC 2.4.99.17). Genes: queA (AWB67_04413, A0A158JXM8)
  7-aminomethyl-7-carbaguanosine(34) in tRNA + S-adenosyl-L-methionine = epoxyqueuosine(34) in tRNA + adenine + L-methionine + 2 H(+) [RHEA:32155]
Member: epoxyqueuosine reductase (EC 1.17.99.6). Genes: queG (AWB67_04210, A0A158JSV3)
  epoxyqueuosine(34) in tRNA + AH2 = queuosine(34) in tRNA + A + H2O [RHEA:32159]
